A KEGG organism pathway
Organism: Moritella marina (Prokaryotes > Bacteria > other Gammaproteobacteria > Moritella)
Genes are placed on KEGG's reference pathway by orthology. The organism may not use every step.
Only part of this genome's gene assignments is listed here.

[Reaction sequence 1 (genes listed for only part of it)]
(1) GTP => Formamidopyrimidine nucleoside triphosphate. GTP + H2O <=> Formamidopyrimidine nucleoside triphosphate (R00428, EC 3.5.4.16). Catalysed by GTP cyclohydrolase IA: folE (FR932_04445).
(2) Formamidopyrimidine nucleoside triphosphate => 2,5-Diaminopyrimidine nucleoside triphosphate. Formamidopyrimidine nucleoside triphosphate + H2O <=> 2,5-Diaminopyrimidine nucleoside triphosphate + Formate (R05046, EC 3.5.4.16). Catalysed by GTP cyclohydrolase IA: folE.
(3) 2,5-Diaminopyrimidine nucleoside triphosphate <=> 2,5-Diamino-6-(5'-triphosphoryl-3',4'-trihydroxy-2'-oxopentyl)-amino-4-oxopyrimidine (R05048, EC 3.5.4.16). Catalysed by GTP cyclohydrolase IA: folE.
(4) 2,5-Diamino-6-(5'-triphosphoryl-3',4'-trihydroxy-2'-oxopentyl)-amino-4-oxopyrimidine => 7,8-Dihydroneopterin 3'-triphosphate. 7,8-Dihydroneopterin 3'-triphosphate + H2O <=> 2,5-Diamino-6-(5'-triphosphoryl-3',4'-trihydroxy-2'-oxopentyl)-amino-4-oxopyrimidine (R04639, EC 3.5.4.16). Catalysed by GTP cyclohydrolase IA: folE.
(5) 7,8-Dihydroneopterin 3'-triphosphate => Dihydroneopterin phosphate. Reaction R04638.
(6) Dihydroneopterin phosphate => 7,8-Dihydroneopterin. Reaction R04621.
Alternative to steps 5-6: 7,8-Dihydroneopterin 3'-triphosphate => 7,8-Dihydroneopterin. 7,8-Dihydroneopterin 3'-triphosphate + 3 H2O <=> 7,8-Dihydroneopterin + 3 Orthophosphate (R04620, EC 3.1.3.1). Catalysed by alkaline phosphatase D: FR932_03685.
(7) 7,8-Dihydroneopterin => 6-(Hydroxymethyl)-7,8-dihydropterin. 7,8-Dihydroneopterin <=> Glycolaldehyde + 6-(Hydroxymethyl)-7,8-dihydropterin (R03504, EC 4.1.2.25). Catalysed by 7,8-dihydroneopterin aldolase/epimerase/oxygenase: folB (FR932_15160).
(8) 6-(Hydroxymethyl)-7,8-dihydropterin => 6-Hydroxymethyl-7,8-dihydropterin diphosphate. ATP + 6-(Hydroxymethyl)-7,8-dihydropterin <=> AMP + 6-Hydroxymethyl-7,8-dihydropterin diphosphate (R03503, EC 2.7.6.3). Catalysed by 2-amino-4-hydroxy-6-hydroxymethyldihydropteridine diphosphokinase: folK (FR932_00730), folK (FR932_15155).
(9) From the product of step 7: 6-(Hydroxymethyl)-7,8-dihydropterin => Dihydropteroate. 6-(Hydroxymethyl)-7,8-dihydropterin + 4-Aminobenzoate <=> Dihydropteroate + H2O (R03066, EC 2.5.1.15). Catalysed by dihydropteroate synthase: folP (FR932_00415).
(10) From the product of step 8: 6-Hydroxymethyl-7,8-dihydropterin diphosphate => Dihydropteroate. 6-Hydroxymethyl-7,8-dihydropterin diphosphate + 4-Aminobenzoate <=> Diphosphate + Dihydropteroate (R03067, EC 2.5.1.15). Catalysed by dihydropteroate synthase: folP.
(11) Dihydropteroate => Dihydrofolate. ATP + Dihydropteroate + L-Glutamate <=> ADP + Orthophosphate + Dihydrofolate (R02237, EC 6.3.2.12, 6.3.2.17). Catalysed by dihydrofolate synthase / folylpolyglutamate synthase: folC (FR932_03355).
(12) Dihydrofolate <=> Tetrahydrofolate. Tetrahydrofolate + NAD+ <=> Dihydrofolate + NADH + H+ (R00936, EC 1.5.1.3). Catalysed by dihydrofolate reductase: folA (FR932_20900). Alternatively: Tetrahydrofolate + NADP+ <=> Dihydrofolate + NADPH + H+ (R00939, EC 1.5.1.3). Catalysed by dihydrofolate reductase: folA.

[Reaction sequence 2]
(1) GTP => (8S)-3',8-Cyclo-7,8-dihydroguanosine 5'-triphosphate. GTP + S-Adenosyl-L-methionine + Reduced acceptor <=> (8S)-3',8-Cyclo-7,8-dihydroguanosine 5'-triphosphate + 5'-Deoxyadenosine + L-Methionine + Acceptor (R09394, EC 4.1.99.22). Catalysed by GTP 3',8-cyclase: moaA (FR932_07585).
(2) (8S)-3',8-Cyclo-7,8-dihydroguanosine 5'-triphosphate => Precursor Z. (8S)-3',8-Cyclo-7,8-dihydroguanosine 5'-triphosphate + H2O <=> Precursor Z + Diphosphate (R11372, EC 4.6.1.17). Catalysed by cyclic pyranopterin monophosphate synthase: moaC (FR932_07540).
(3) Precursor Z => Molybdopterin. Precursor Z + 2 Thiocarboxy-[sulfur-carrier protein] <=> Molybdopterin + 2 Sulfur-carrier protein (R09395, EC 2.8.1.12). Catalysed by molybdopterin synthase catalytic subunit: moaE (FR932_07530).
(4) Molybdopterin => Adenylated molybdopterin. ATP + Molybdopterin <=> Diphosphate + Adenylated molybdopterin (R09726, EC 2.7.7.75). Catalysed by molybdopterin adenylyltransferase: moaB (FR932_07545); molybdopterin adenylyltransferase: FR932_06105.
(5) Adenylated molybdopterin => Molybdoenzyme molybdenum cofactor. Adenylated molybdopterin + Molybdate <=> Molybdoenzyme molybdenum cofactor + AMP + H2O (R09735, EC 2.10.1.1). Catalysed by molybdopterin molybdotransferase: moeA (FR932_04440), FR932_13980.

[Reaction sequence 3 (genes listed for only part of it)]
(1) GTP => Formamidopyrimidine nucleoside triphosphate. Reaction R00428 (folE), as in step 1 of reaction sequence 1.
(2) Formamidopyrimidine nucleoside triphosphate => 2,5-Diaminopyrimidine nucleoside triphosphate. Reaction R05046 (folE), as in step 2 of reaction sequence 1.
(3) 2,5-Diaminopyrimidine nucleoside triphosphate => 2,5-Diamino-6-(5'-triphosphoryl-3',4'-trihydroxy-2'-oxopentyl)-amino-4-oxopyrimidine. Reaction R05048 (folE), as in step 3 of reaction sequence 1.
(4) 2,5-Diamino-6-(5'-triphosphoryl-3',4'-trihydroxy-2'-oxopentyl)-amino-4-oxopyrimidine => 7,8-Dihydroneopterin 3'-triphosphate. Reaction R04639 (folE), as in step 4 of reaction sequence 1.
(5) 7,8-Dihydroneopterin 3'-triphosphate => 6-Carboxy-5,6,7,8-tetrahydropterin. Reaction R09959.
(6) 6-Carboxy-5,6,7,8-tetrahydropterin => 7-Carboxy-7-carbaguanine. 6-Carboxy-5,6,7,8-tetrahydropterin <=> 7-Carboxy-7-carbaguanine + Ammonia (R10002, EC 4.3.99.3). Catalysed by 7-carboxy-7-deazaguanine synthase: queE (FR932_05985).
(7) 7-Carboxy-7-carbaguanine => 7-Cyano-7-carbaguanine. 2 ATP + Ammonia + 7-Carboxy-7-carbaguanine <=> 2 AMP + 2 Diphosphate + 7-Cyano-7-carbaguanine (R09978, EC 6.3.4.20). Catalysed by 7-cyano-7-deazaguanine synthase: queC (FR932_11035).
(8) 7-Cyano-7-carbaguanine => 7-Aminomethyl-7-carbaguanine. 7-Aminomethyl-7-carbaguanine + 2 NADP+ <=> 7-Cyano-7-carbaguanine + 2 NADPH + 2 H+ (R07605, EC 1.7.1.13). Catalysed by 7-cyano-7-deazaguanine reductase: queF (FR932_20710).

[Further reactions]
GTP => 2,5-Diamino-6-(5-phospho-D-ribosylamino)pyrimidin-4(3H)-one. GTP + 4 H2O <=> Formate + 2,5-Diamino-6-(5-phospho-D-ribosylamino)pyrimidin-4(3H)-one + 2 Orthophosphate (R00425, EC 3.5.4.25). Catalysed by GTP cyclohydrolase II: ribA (FR932_13845), ribA (FR932_20295); 3,4-dihydroxy 2-butanone 4-phosphate synthase / GTP cyclohydrolase II: FR932_21380.
7,8-Dihydroneopterin => 7,8-Dihydroxanthopterin. 7,8-Dihydroneopterin + Oxygen <=> 7,8-Dihydroxanthopterin + Formate + Glycolaldehyde (R11037, EC 1.13.11.81). Catalysed by 7,8-dihydroneopterin aldolase/epimerase/oxygenase: folB.
7,8-Dihydroneopterin <=> 7,8-Dihydromonapterin (R11073, EC 5.1.99.8). Catalysed by 7,8-dihydroneopterin aldolase/epimerase/oxygenase: folB.
Dihydrofolate <=> Folate. Dihydrofolate + NAD+ <=> Folate + NADH + H+ (R02235, EC 1.5.1.3). Catalysed by dihydrofolate reductase: folA.
Folate => Tetrahydrofolate. Tetrahydrofolate + 2 NAD+ <=> Folate + 2 NADH + 2 H+ (R00937, EC 1.5.1.3). Catalysed by dihydrofolate reductase: folA.
Tetrahydrofolate <=> THF-L-glutamate. ATP + Tetrahydrofolate + L-Glutamate <=> ADP + Orthophosphate + THF-L-glutamate (R00942, EC 6.3.2.17). Catalysed by dihydrofolate synthase / folylpolyglutamate synthase: folC.
Folate => Tetrahydrofolate. Tetrahydrofolate + 2 NADP+ <=> Folate + 2 NADPH + 2 H+ (R00940, EC 1.5.1.3). Catalysed by dihydrofolate reductase: folA.
Dihydrofolate <=> Folate. Dihydrofolate + NADP+ <=> Folate + NADPH + H+ (R02236, EC 1.5.1.3). Catalysed by dihydrofolate reductase: folA.
Tetrahydrobiopterin => 4a-Hydroxytetrahydrobiopterin. L-Phenylalanine + Tetrahydrobiopterin + Oxygen <=> L-Tyrosine + 4a-Hydroxytetrahydrobiopterin (R07211, EC 1.14.16.1). Catalysed by phenylalanine-4-hydroxylase: FR932_00860.
4a-Hydroxytetrahydrobiopterin => Dihydrobiopterin. 4a-Hydroxytetrahydrobiopterin <=> Dihydrobiopterin + H2O (R04734, EC 4.2.1.96). Catalysed by 4a-hydroxytetrahydrobiopterin dehydratase: FR932_00855.
7,8-Dihydrobiopterin => Tetrahydrobiopterin. Tetrahydrobiopterin + NADP+ <=> 7,8-Dihydrobiopterin + NADPH + H+ (R11765, EC 1.5.1.3). Catalysed by dihydrofolate reductase: folA.
Molybdoenzyme molybdenum cofactor => Guanylyl molybdenum cofactor. Molybdoenzyme molybdenum cofactor + GTP <=> Guanylyl molybdenum cofactor + Diphosphate (R11581, EC 2.7.7.77). Catalysed by molybdenum cofactor guanylyltransferase: mobA (FR932_13975).
Chorismate => 4-Amino-4-deoxychorismate. Chorismate + L-Glutamine <=> 4-Amino-4-deoxychorismate + L-Glutamate (R01716, EC 2.6.1.85). Catalysed by para-aminobenzoate synthetase component II: FR932_16105; para-aminobenzoate synthetase component I: pabB (FR932_01240).
4-Amino-4-deoxychorismate => 4-Aminobenzoate. 4-Amino-4-deoxychorismate <=> 4-Aminobenzoate + Pyruvate (R05553, EC 4.1.3.38). Catalysed by 4-amino-4-deoxychorismate lyase: pabC (FR932_01640).
THF-polyglutamate <=> THF-polyglutamate. ATP + THF-polyglutamate(n) + L-Glutamate <=> ADP + Orthophosphate + THF-polyglutamate(n+1) (R04241, EC 6.3.2.17). Catalysed by dihydrofolate synthase / folylpolyglutamate synthase: folC.

This pathway is Folate biosynthesis - Moritella marina.
KEGG pathway mmaa00790
Class: Metabolism > Metabolism of cofactors and vitamins

[Modules complete in this genome]
Tetrahydrofolate biosynthesis, GTP => THF (M00126)
Molybdenum cofactor biosynthesis, GTP => molybdenum cofactor (M00880)
